L-histidine biosynthesis in Scrofimicrobium canadense

Class: Amino-acid biosynthesis. Proteins placed by automatic annotation (unreviewed entries).

Sub-pathway: L-histidine from 5-phospho-alpha-D-ribose 1-diphosphate
Step 1 of 9: ATP phosphoribosyltransferase (EC 2.4.2.17). Genes: hisG (FYJ24_03830, A0A6N7W3M6)
  1-(5-phospho-beta-D-ribosyl)-ATP + diphosphate = 5-phospho-alpha-D-ribose 1-diphosphate + ATP [RHEA:18473]
Step 2 of 9: phosphoribosyl-ATP diphosphatase (EC 3.6.1.31). Genes: hisE (FYJ24_03835, A0A6N7W6P6)
  1-(5-phospho-beta-D-ribosyl)-ATP + H2O = 1-(5-phospho-beta-D-ribosyl)-5'-AMP + diphosphate + H(+) [RHEA:22828]
Step 3 of 9: phosphoribosyl-AMP cyclohydrolase (EC 3.5.4.19); phosphoribosyl-ATP diphosphatase (EC 3.6.1.31). Genes: hisI (FYJ24_04310, A0A6N7VSS0)
  1-(5-phospho-beta-D-ribosyl)-5'-AMP + H2O = 1-(5-phospho-beta-D-ribosyl)-5-[(5-phospho-beta-D-ribosylamino)methylideneamino]imidazole-4-carboxamide [RHEA:20049]
  1-(5-phospho-beta-D-ribosyl)-ATP + H2O = 1-(5-phospho-beta-D-ribosyl)-5'-AMP + diphosphate + H(+) [RHEA:22828]
Step 4 of 9: 1-(5-phosphoribosyl)-5-[(5-phosphoribosylamino)methylideneamino]imidazole-4-carboxamide isomerase (EC 5.3.1.16). Genes: priA (FYJ24_02415, A0A6N7W2V7)
  1-(5-phospho-beta-D-ribosyl)-5-[(5-phospho-beta-D-ribosylamino)methylideneamino]imidazole-4-carboxamide = 5-[(5-phospho-1-deoxy-D-ribulos-1-ylimino)methylamino]-1-(5-phospho-beta-D-ribosyl)imidazole-4-carboxamide [RHEA:15469]
Step 5 of 9: imidazole glycerol-phosphate synthase (EC 4.3.2.10). Genes: hisF (FYJ24_04315, A0A6N7W3L0)
  5-[(5-phospho-1-deoxy-D-ribulos-1-ylimino)methylamino]-1-(5-phospho-beta-D-ribosyl)imidazole-4-carboxamide + L-glutamine = D-erythro-1-(imidazol-4-yl)glycerol 3-phosphate + 5-amino-1-(5-phospho-beta-D-ribosyl)imidazole-4-carboxamide + L-glutamate + H(+) [RHEA:24793]
Step 5 of 9: imidazole glycerol-phosphate synthase (EC 4.3.2.10); glutaminase (EC 3.5.1.2). Genes: hisH (FYJ24_02410, A0A6N7VPH9)
  5-[(5-phospho-1-deoxy-D-ribulos-1-ylimino)methylamino]-1-(5-phospho-beta-D-ribosyl)imidazole-4-carboxamide + L-glutamine = D-erythro-1-(imidazol-4-yl)glycerol 3-phosphate + 5-amino-1-(5-phospho-beta-D-ribosyl)imidazole-4-carboxamide + L-glutamate + H(+) [RHEA:24793]
  L-glutamine + H2O = L-glutamate + NH4(+) [RHEA:15889]
Step 6 of 9: imidazoleglycerol-phosphate dehydratase (EC 4.2.1.19). Genes: hisB (FYJ24_02400, A0A6N7W5A6)
  D-erythro-1-(imidazol-4-yl)glycerol 3-phosphate = 3-(imidazol-4-yl)-2-oxopropyl phosphate + H2O [RHEA:11040]
Step 8 of 9: histidinol-phosphatase (EC 3.1.3.15). Genes: hisN (FYJ24_03465, A0A6N7W5R0)
  L-histidinol phosphate + H2O = L-histidinol + phosphate [RHEA:14465]
